Selenocysteinyl-tRNA(Sec) biosynthesis in Variibacter gotjawalensis

Class: Aminoacyl-tRNA biosynthesis. Proteins placed by automatic annotation (unreviewed entries).

Sub-pathway: L-seryl-tRNA(Sec) from L-serine and tRNA(Sec)
Step 1 of 1: serine--tRNA ligase (EC 6.1.1.11). Genes: serS (GJW-30_1_02889, A0A0S3PWP1)
  tRNA(Ser) + L-serine + ATP = L-seryl-tRNA(Ser) + AMP + diphosphate + H(+) [RHEA:12292]
  tRNA(Sec) + L-serine + ATP = L-seryl-tRNA(Sec) + AMP + diphosphate + H(+) [RHEA:42580]
